Protein biosynthesis > ribosome biogenesis > small ribosomal subunit (SSU) > SSU proteome > component RPS3a
Glycine max, MapMan bin assignment (PLAZA 5.0)

Identifier: 17.1.3.1.4
Parent bin: Protein biosynthesis > ribosome biogenesis > small ribosomal subunit (SSU) > SSU proteome

Genes assigned to this bin (5):
- LOC100813273 (40S ribosomal protein S3a)
- Glyma.06G113700
- LOC100805519 (40S ribosomal protein S3a-like)
- LOC100818730 (40S ribosomal protein S3a)
- LOC100808747 (40S ribosomal protein S3a-like)
